XMP biosynthesis via salvage pathway in Paracoccus alkanivorans

Class: Purine metabolism. Proteins placed by automatic annotation (unreviewed entries).

Sub-pathway: XMP from xanthine
Step 1 of 1: xanthine phosphoribosyltransferase (EC 2.4.2.22); hypoxanthine phosphoribosyltransferase (EC 2.4.2.8). Genes: gpt (C9E81_18705, A0A3M0M4Y6)
  XMP + diphosphate = xanthine + 5-phospho-alpha-D-ribose 1-diphosphate [RHEA:10800]
  IMP + diphosphate = hypoxanthine + 5-phospho-alpha-D-ribose 1-diphosphate [RHEA:17973]
  GMP + diphosphate = guanine + 5-phospho-alpha-D-ribose 1-diphosphate [RHEA:25424]
